A KEGG organism pathway
Organism: Cryptococcus deuterogattii (Eukaryotes > Fungi > Basidiomycetes > Tremellomycetes)
Projected from a reference pathway through KEGG orthologs, so not all of it need apply to this organism.

Reactions
* Urea => CO2. Urea + H2O <=> CO2 + 2 Ammonia (R00131, EC 3.5.1.5). Catalysed by urease: CNBG_4331.
* Urea => Urea-1-carboxylate. ATP + Urea + HCO3- <=> ADP + Orthophosphate + Urea-1-carboxylate (R00774, EC 6.3.4.6). Catalysed by urea/guanidine carboxylase: CNBG_4958.
* Urea => HCO3-. Urea + 2 H2O <=> HCO3- + 2 Ammonia (R13420, EC 3.5.1.5). Catalysed by urease: CNBG_4331.
* ATP + Guanidine + HCO3- <=> ADP + Orthophosphate + Carboxyguanidine (R13626, EC 6.3.4.26). Catalysed by urea/guanidine carboxylase: CNBG_4958.

This pathway is Atrazine degradation - Cryptococcus deuterogattii.
KEGG pathway cdeu00791
Class: Metabolism > Xenobiotics biodegradation and metabolism
